ecModel (Yeast-Species-GEMs, ec_Kluyveromyces_marxianus_GEM): Reactions with no subsystem (part 3 of 17)
Organism: Kluyveromyces marxianus
3332 reactions and 596 genes.

437. panthetheine 4'-phosphate transport (reversible)
   pantetheine 4'-phosphate [mitochondrion] -> pantetheine 4'-phosphate [cytoplasm]

438. panthetheine 4'-phosphate transport
   pantetheine 4'-phosphate [cytoplasm] -> pantetheine 4'-phosphate [mitochondrion]

439. glycine C-acetyltransferase
   coenzyme A + L-2-amino-3-oxobutanoate -> acetyl-CoA + L-glycine  (cytoplasm)

440. hydrogen peroxide reductase (thioredoxin), EC 1.11.1.15
   hydrogen peroxide + TRX1 -> 2 H2O + TRX1 disulphide  (mitochondrion)
   Genes: PRX1 [W0TKG9_KLUMD] and TRX3 [W0T7A9_KLUMD]

441. lactaldehyde dehydrogenase
   (S)-lactaldehyde + H2O + NAD -> (S)-lactate + 2 H+ + NADH  (cytoplasm)
   Genes: GRE2 [YOL151W]

442. L-lactate transport
   (S)-lactate [cytoplasm] -> (S)-lactate [mitochondrion]
   Genes: JEN1 [W0TGY6_KLUMD]

443. L-lactate transport (reversible)
   (S)-lactate [mitochondrion] -> (S)-lactate [cytoplasm]
   Genes: JEN1 [W0TGY6_KLUMD]

444. NADH dehydrogenase, cytosolic/mitochondrial, EC 1.6.5.9
   H+ [cytoplasm] + NADH [cytoplasm] + ubiquinone-6 [mitochondrion] -> NAD [cytoplasm] + ubiquinol-6 [mitochondrion]
   Genes: NDE2 [YDL085W] or NDE1 [W0T415_KLUMD]

445. NADH:ubiquinone oxidoreductase, EC 1.6.5.9
   H+ + NADH + ubiquinone-6 -> NAD + ubiquinol-6  (mitochondrion)
   Genes: NDI1 [W0T527_KLUMD]

446. nucleoside diphosphatase, EC 3.6.1.42
   H2O + UDP -> H+ + phosphate + UMP  (Golgi)
   Genes: GDA1 [W0T9T1_KLUMD]

447. UMP transport (reversible)
   UMP [Golgi] -> UMP [cytoplasm]

448. UMP transport
   UMP [cytoplasm] -> UMP [nucleus]

449. UMP transport (reversible)
   UMP [nucleus] -> UMP [cytoplasm]

450. RNA pseudoreaction
   0.0445348 AMP + 0.0432762 CMP + 0.0445348 GMP + 0.0579921 UMP -> RNA  (cytoplasm)

451. UMP transport
   UMP [cytoplasm] -> UMP [Golgi]

452. UMP transport
   UMP [cytoplasm] -> UMP [endoplasmic reticulum]

453. UDP-N-acetyl-D-glucosamine:dolichyl-phosphate N-acetyl-D-glucosamine phosphotransferase (reversible), EC 2.7.8.15
   N-Acetyl-D-glucosaminyldiphosphodolichol + UMP -> dolichyl phosphate + UDP-N-acetyl-alpha-D-glucosamine  (endoplasmic reticulum)
   Genes: ALG7 [W0T747_KLUMD]

454. UDP-N-acetyl-D-glucosamine:dolichyl-phosphate N-acetyl-D-glucosamine phosphotransferase, EC 2.7.8.15
   dolichyl phosphate + UDP-N-acetyl-alpha-D-glucosamine -> N-Acetyl-D-glucosaminyldiphosphodolichol + UMP  (endoplasmic reticulum)
   Genes: ALG7 [W0T747_KLUMD]

455. UDP-N-acetylglucosamine transferase subunit ALG14 (Asparagine-linked glycosylation protein 14) (No1)
   UDP-N-acetyl-alpha-D-glucosamine [endoplasmic reticulum] + N-Acetyl-D-glucosaminyldiphosphodolichol [endoplasmic reticulum] + 0.00084175 prot_W0T9P8 [cytoplasm] + 0.00084175 prot_W0TCQ7 [cytoplasm] -> H+ [endoplasmic reticulum] + UDP [endoplasmic reticulum] + N,N'-Chitobiosyldiphosphodolichol [endoplasmic reticulum]
   Genes: ALG14 [W0T9P8_KLUMD] and ALG13 [W0TCQ7_KLUMD]

456. UDP-N-acetylglucosamine transferase subunit ALG14 (Asparagine-linked glycosylation protein 14) (reversible) (No1)
   H+ [endoplasmic reticulum] + UDP [endoplasmic reticulum] + N,N'-Chitobiosyldiphosphodolichol [endoplasmic reticulum] + 0.00018519 prot_W0T9P8 [cytoplasm] + 0.00018519 prot_W0TCQ7 [cytoplasm] -> UDP-N-acetyl-alpha-D-glucosamine [endoplasmic reticulum] + N-Acetyl-D-glucosaminyldiphosphodolichol [endoplasmic reticulum]
   Genes: ALG14 [W0T9P8_KLUMD] and ALG13 [W0TCQ7_KLUMD]

457. UDP-N-acetylglucosamine transporter YEA4
   UDP-N-acetyl-alpha-D-glucosamine [endoplasmic reticulum] -> UDP-N-acetyl-alpha-D-glucosamine [Golgi]
   Genes: YEA4 [W0TCF6_KLUMD]

458. UDP-N-acetylglucosamine transporter YEA4 (reversible)
   UDP-N-acetyl-alpha-D-glucosamine [Golgi] -> UDP-N-acetyl-alpha-D-glucosamine [endoplasmic reticulum]
   Genes: YEA4 [W0TCF6_KLUMD]

459. UDP-N-acetyl-alpha-D-glucosamine transport (reversible)
   UDP-N-acetyl-alpha-D-glucosamine [Golgi] -> UDP-N-acetyl-alpha-D-glucosamine [cytoplasm]

460. UDP-N-acetyl-alpha-D-glucosamine transport
   UDP-N-acetyl-alpha-D-glucosamine [cytoplasm] -> UDP-N-acetyl-alpha-D-glucosamine [Golgi]

461. UMP transport (reversible)
   UMP [endoplasmic reticulum] -> UMP [cytoplasm]

462. UMP transport (reversible)
   UMP [cytoplasm] -> UMP [extracellular]

463. UMP transport
   UMP [extracellular] -> UMP [cytoplasm]

464. UDPglucose:dolichyl-phosphate beta-D-glucosyltransferase, EC 2.4.1.117
   dolichyl phosphate + UDP-D-glucose -> UDP + Dolichyl beta-D-glucosyl phosphate  (endoplasmic reticulum)
   Genes: ALG5 [W0TGW9_KLUMD]

465. UDPglucose:dolichyl-phosphate beta-D-glucosyltransferase (reversible), EC 2.4.1.117
   UDP + Dolichyl beta-D-glucosyl phosphate -> dolichyl phosphate + UDP-D-glucose  (endoplasmic reticulum)
   Genes: ALG5 [W0TGW9_KLUMD]

466. dolichol phosphate transport (reversible)
   dolichyl phosphate [endoplasmic reticulum] -> dolichyl phosphate [cytoplasm]

467. dolichol phosphate transport
   dolichyl phosphate [cytoplasm] -> dolichyl phosphate [endoplasmic reticulum]

468. Dolichyl-diphosphate phosphohydrolase (reversible), EC 3.6.1.43
   dolichyl phosphate + phosphate -> H2O + Dolichyl diphosphate  (endoplasmic reticulum)
   Genes: CAX4 [W0TDH4_KLUMD]

469. Dolichyl-diphosphate phosphohydrolase, EC 3.6.1.43
   H2O + Dolichyl diphosphate -> dolichyl phosphate + phosphate  (endoplasmic reticulum)
   Genes: CAX4 [W0TDH4_KLUMD]

470. dolichyl beta-D-glucosyl phosphate:D-Glc-alpha-(1->3)-D-Glc-alpha-(1->3)-D-Man-alpha-(1->2)-D-Man-alpha-(1->2)-D-Man-alpha-(1->3)-[D-Man-alpha-(1->2)-D-Man-alpha-(1->3)-[D-Man-alpha-(1->2)-D-Man-alpha-(1->6)]-D-Man-alpha-(1->6)]-D-Man-beta-(1->4)-D-GlcNAc-beta-(1->4)-D-GlcNAc-diphosphodolichol alpha-1,2-glucosyltransferase (reversible) (No1)
   dolichyl phosphate [endoplasmic reticulum] + H+ [endoplasmic reticulum] + G00008 [endoplasmic reticulum] + 5.848e-07 prot_W0TEY0 [cytoplasm] -> Dolichyl beta-D-glucosyl phosphate [endoplasmic reticulum] + G10599 [endoplasmic reticulum]
   Genes: DIE2 [W0TEY0_KLUMD]

471. dolichyl beta-D-glucosyl phosphate:D-Glc-alpha-(1->3)-D-Glc-alpha-(1->3)-D-Man-alpha-(1->2)-D-Man-alpha-(1->2)-D-Man-alpha-(1->3)-[D-Man-alpha-(1->2)-D-Man-alpha-(1->3)-[D-Man-alpha-(1->2)-D-Man-alpha-(1->6)]-D-Man-alpha-(1->6)]-D-Man-beta-(1->4)-D-GlcNAc-beta-(1->4)-D-GlcNAc-diphosphodolichol alpha-1,2-glucosyltransferase (No1)
   Dolichyl beta-D-glucosyl phosphate [endoplasmic reticulum] + G10599 [endoplasmic reticulum] + 5.848e-07 prot_W0TEY0 [cytoplasm] -> dolichyl phosphate [endoplasmic reticulum] + H+ [endoplasmic reticulum] + G00008 [endoplasmic reticulum]
   Genes: DIE2 [W0TEY0_KLUMD]

472. Alpha-1,2-mannosyltransferase ALG9 (EC 2.4.1.259) (EC 2.4.1.261) (Asparagine-linked glycosylation protein 9) (Dol-P-Man:Man(6)GlcNAc(2)-PP-Dol alpha-1,2-mannosyltransferase) (Dol-P-Man:Man(8)GlcNAc(2)-PP-Dol alpha-1,2-mannosyltransferase) (reversible) (No1)
   dolichyl phosphate [endoplasmic reticulum] + H+ [endoplasmic reticulum] + G10596 [endoplasmic reticulum] + 5.848e-07 prot_W0TDV8 [cytoplasm] -> dolichyl D-mannosyl phosphate [endoplasmic reticulum] + G10595 [endoplasmic reticulum]
   Genes: ALG9 [W0TDV8_KLUMD]

473. Alpha-1,2-mannosyltransferase ALG9 (EC 2.4.1.259) (EC 2.4.1.261) (Asparagine-linked glycosylation protein 9) (Dol-P-Man:Man(6)GlcNAc(2)-PP-Dol alpha-1,2-mannosyltransferase) (Dol-P-Man:Man(8)GlcNAc(2)-PP-Dol alpha-1,2-mannosyltransferase) (No1)
   dolichyl D-mannosyl phosphate [endoplasmic reticulum] + G10595 [endoplasmic reticulum] + 5.848e-07 prot_W0TDV8 [cytoplasm] -> dolichyl phosphate [endoplasmic reticulum] + H+ [endoplasmic reticulum] + G10596 [endoplasmic reticulum]
   Genes: ALG9 [W0TDV8_KLUMD]

474. Alpha-1,2-mannosyltransferase ALG9 (EC 2.4.1.259) (EC 2.4.1.261) (Asparagine-linked glycosylation protein 9) (Dol-P-Man:Man(6)GlcNAc(2)-PP-Dol alpha-1,2-mannosyltransferase) (Dol-P-Man:Man(8)GlcNAc(2)-PP-Dol alpha-1,2-mannosyltransferase) (reversible) (No1)
   dolichyl phosphate [endoplasmic reticulum] + G00007 [endoplasmic reticulum] + 5.848e-07 prot_W0TDV8 [cytoplasm] -> dolichyl D-mannosyl phosphate [endoplasmic reticulum] + G10597 [endoplasmic reticulum]
   Genes: ALG9 [W0TDV8_KLUMD]

475. Alpha-1,2-mannosyltransferase ALG9 (EC 2.4.1.259) (EC 2.4.1.261) (Asparagine-linked glycosylation protein 9) (Dol-P-Man:Man(6)GlcNAc(2)-PP-Dol alpha-1,2-mannosyltransferase) (Dol-P-Man:Man(8)GlcNAc(2)-PP-Dol alpha-1,2-mannosyltransferase) (No1)
   dolichyl D-mannosyl phosphate [endoplasmic reticulum] + G10597 [endoplasmic reticulum] + 5.848e-07 prot_W0TDV8 [cytoplasm] -> dolichyl phosphate [endoplasmic reticulum] + G00007 [endoplasmic reticulum]
   Genes: ALG9 [W0TDV8_KLUMD]

476. Dol-P-Man:Man(7)GlcNAc(2)-PP-Dol alpha-1,6-mannosyltransferase (EC 2.4.1.260) (Asparagine-linked glycosylation protein 12) (Dolichyl-P-Man:Man(7)GlcNAc(2)-PP-dolichyl-alpha-1,6-mannosyltransferase) (Extracellular mutant protein 39) (Mannosyltransferase ALG12) (reversible) (No1)
   dolichyl phosphate [endoplasmic reticulum] + G10597 [endoplasmic reticulum] + 5.848e-07 prot_W0TEI0 [cytoplasm] -> dolichyl D-mannosyl phosphate [endoplasmic reticulum] + G10596 [endoplasmic reticulum]
   Genes: ALG12 [W0TEI0_KLUMD]

477. Dol-P-Man:Man(7)GlcNAc(2)-PP-Dol alpha-1,6-mannosyltransferase (EC 2.4.1.260) (Asparagine-linked glycosylation protein 12) (Dolichyl-P-Man:Man(7)GlcNAc(2)-PP-dolichyl-alpha-1,6-mannosyltransferase) (Extracellular mutant protein 39) (Mannosyltransferase ALG12) (No1)
   dolichyl D-mannosyl phosphate [endoplasmic reticulum] + G10596 [endoplasmic reticulum] + 5.848e-07 prot_W0TEI0 [cytoplasm] -> dolichyl phosphate [endoplasmic reticulum] + G10597 [endoplasmic reticulum]
   Genes: ALG12 [W0TEI0_KLUMD]

478. dolichyl beta-D-glucosyl phosphate:D-Man-alpha-(1->2)-D-Man-alpha-(1->2)-D-Man-alpha-(1->3)-[D-Man-alpha-(1->2)-D-Man-alpha-(1->3)-[D-Man-alpha-(1->2)-D-Man-alpha-(1->6)]-D-Man-alpha-(1->6)]-D-Man-beta-(1->4)-D-GlcNAc-beta-(1->4)-D-GlcNAc-diphosphodolichol alpha-1,3-glucosyltransferase (reversible) (No1)
   dolichyl phosphate [endoplasmic reticulum] + H+ [endoplasmic reticulum] + G10598 [endoplasmic reticulum] + 5.848e-07 prot_W0TH19 [cytoplasm] -> Dolichyl beta-D-glucosyl phosphate [endoplasmic reticulum] + G00007 [endoplasmic reticulum]
   Genes: ALG6 [W0TH19_KLUMD]

479. dolichyl beta-D-glucosyl phosphate:D-Man-alpha-(1->2)-D-Man-alpha-(1->2)-D-Man-alpha-(1->3)-[D-Man-alpha-(1->2)-D-Man-alpha-(1->3)-[D-Man-alpha-(1->2)-D-Man-alpha-(1->6)]-D-Man-alpha-(1->6)]-D-Man-beta-(1->4)-D-GlcNAc-beta-(1->4)-D-GlcNAc-diphosphodolichol alpha-1,3-glucosyltransferase (No1)
   Dolichyl beta-D-glucosyl phosphate [endoplasmic reticulum] + G00007 [endoplasmic reticulum] + 5.848e-07 prot_W0TH19 [cytoplasm] -> dolichyl phosphate [endoplasmic reticulum] + H+ [endoplasmic reticulum] + G10598 [endoplasmic reticulum]
   Genes: ALG6 [W0TH19_KLUMD]

480. dolichyl beta-D-glucosyl phosphate:D-Glc-alpha-(1->3)-D-Man-alpha-(1->2)-D-Man-alpha-(1->2)-D-Man-alpha-(1->3)-[D-Man-alpha-(1->2)-D-Man-alpha-(1->3)-[D-Man-alpha-(1->2)-D-Man-alpha-(1->6)]-D-Man-alpha-(1->6)]-D-Man-beta-(1->4)-D-GlcNAc-beta-(1->4)-D-GlcNAc-diphosphodolichol alpha-1,3-glucosyltransferase (reversible) (No1)
   dolichyl phosphate [endoplasmic reticulum] + H+ [endoplasmic reticulum] + G10599 [endoplasmic reticulum] + 5.848e-07 prot_W0TBT7 [cytoplasm] -> Dolichyl beta-D-glucosyl phosphate [endoplasmic reticulum] + G10598 [endoplasmic reticulum]
   Genes: ALG8 [W0TBT7_KLUMD]

481. dolichyl beta-D-glucosyl phosphate:D-Glc-alpha-(1->3)-D-Man-alpha-(1->2)-D-Man-alpha-(1->2)-D-Man-alpha-(1->3)-[D-Man-alpha-(1->2)-D-Man-alpha-(1->3)-[D-Man-alpha-(1->2)-D-Man-alpha-(1->6)]-D-Man-alpha-(1->6)]-D-Man-beta-(1->4)-D-GlcNAc-beta-(1->4)-D-GlcNAc-diphosphodolichol alpha-1,3-glucosyltransferase (No1)
   Dolichyl beta-D-glucosyl phosphate [endoplasmic reticulum] + G10598 [endoplasmic reticulum] + 5.848e-07 prot_W0TBT7 [cytoplasm] -> dolichyl phosphate [endoplasmic reticulum] + H+ [endoplasmic reticulum] + G10599 [endoplasmic reticulum]
   Genes: ALG8 [W0TBT7_KLUMD]

482. GPI mannosyltransferase 4 (EC 2.4.1.-) (GPI mannosyltransferase IV) (GPI-MT-IV) (reversible) (No1)
   dolichyl phosphate [endoplasmic reticulum] + H+ [endoplasmic reticulum] + G00140 [endoplasmic reticulum] + 5.848e-07 prot_W0T536 [cytoplasm] -> dolichyl D-mannosyl phosphate [endoplasmic reticulum] + G00149 [endoplasmic reticulum]
   Genes: SMP3 [W0T536_KLUMD]

483. GPI mannosyltransferase 4 (EC 2.4.1.-) (GPI mannosyltransferase IV) (GPI-MT-IV) (No1)
   dolichyl D-mannosyl phosphate [endoplasmic reticulum] + G00149 [endoplasmic reticulum] + 5.848e-07 prot_W0T536 [cytoplasm] -> dolichyl phosphate [endoplasmic reticulum] + H+ [endoplasmic reticulum] + G00140 [endoplasmic reticulum]
   Genes: SMP3 [W0T536_KLUMD]

484. Dolichyl-diphosphooligosaccharide--protein glycosyltransferase subunit STT3 (Oligosaccharyl transferase subunit STT3) (EC 2.4.99.18)
   Protein asparagine + G00008 -> H+ + Dolichyl diphosphate + G00009  (endoplasmic reticulum)
   Genes: STT3 [W0T9E3_KLUMD]

485. Dolichyl-diphosphooligosaccharide--protein glycosyltransferase subunit STT3 (Oligosaccharyl transferase subunit STT3) (EC 2.4.99.18) (reversible)
   H+ + Dolichyl diphosphate + G00009 -> Protein asparagine + G00008  (endoplasmic reticulum)
   Genes: STT3 [W0T9E3_KLUMD]

486. Mannosyl-oligosaccharide glucosidase (EC 3.2.1.106) (Processing A-glucosidase I) (Glucosidase I)
   H2O + G00009 -> G00171 + D-glucose  (endoplasmic reticulum)
   Genes: CWH41 [W0T6S2_KLUMD]

487. Glucosidase 2 subunit alpha (EC 3.2.1.84) (Alpha-glucosidase II subunit alpha) (Glucosidase II subunit alpha) (Reversal of TOR2 lethality protein 2)
   H2O + G00171 -> D-glucose + G00010  (endoplasmic reticulum)
   Genes: ROT2 [W0T5N2_KLUMD]

488. Glucosidase 2 subunit alpha (EC 3.2.1.84) (Alpha-glucosidase II subunit alpha) (Glucosidase II subunit alpha) (Reversal of TOR2 lethality protein 2) (reversible)
   D-glucose + G00010 -> H2O + G00171  (endoplasmic reticulum)
   Genes: ROT2 [W0T5N2_KLUMD]

489. Mannosyl-oligosaccharide glucosidase (EC 3.2.1.106) (Processing A-glucosidase I) (Glucosidase I) (reversible)
   G00171 + D-glucose -> H2O + G00009  (endoplasmic reticulum)
   Genes: CWH41 [W0T6S2_KLUMD]

490. Glucosidase 2 subunit alpha (EC 3.2.1.84) (Alpha-glucosidase II subunit alpha) (Glucosidase II subunit alpha) (Reversal of TOR2 lethality protein 2) (reversible)
   D-glucose + G00011 -> H2O + G00010  (endoplasmic reticulum)
   Genes: ROT2 [W0T5N2_KLUMD]

491. Glucosidase 2 subunit alpha (EC 3.2.1.84) (Alpha-glucosidase II subunit alpha) (Glucosidase II subunit alpha) (Reversal of TOR2 lethality protein 2)
   H2O + G00010 -> D-glucose + G00011  (endoplasmic reticulum)
   Genes: ROT2 [W0T5N2_KLUMD]

492. Endoplasmic reticulum mannosyl-oligosaccharide 1,2-alpha-mannosidase (EC 3.2.1.113) (ER alpha-1,2-mannosidase) (Man(9)-alpha-mannosidase) (arm)
   4 H2O + G00011 -> pmet_r_4271  (endoplasmic reticulum)
   Genes: MNS1 [W0TBX8_KLUMD] or MNL2 [W0T9J2_KLUMD]

493. Endoplasmic reticulum mannosyl-oligosaccharide 1,2-alpha-mannosidase (EC 3.2.1.113) (ER alpha-1,2-mannosidase) (Man(9)-alpha-mannosidase) (No1)
   pmet_r_4271 [endoplasmic reticulum] + 1.0288e-10 prot_W0TBX8 [cytoplasm] -> G00012 [endoplasmic reticulum] + 4 D-mannose [endoplasmic reticulum]
   Genes: MNS1 [W0TBX8_KLUMD]

494. Endoplasmic reticulum mannosyl-oligosaccharide 1,2-alpha-mannosidase (EC 3.2.1.113) (ER alpha-1,2-mannosidase) (Man(9)-alpha-mannosidase) (reversible) (arm)
   G00012 + 4 D-mannose -> pmet_r_4271_REV  (endoplasmic reticulum)
   Genes: MNS1 [W0TBX8_KLUMD] or MNL2 [W0T9J2_KLUMD]

495. Endoplasmic reticulum mannosyl-oligosaccharide 1,2-alpha-mannosidase (EC 3.2.1.113) (ER alpha-1,2-mannosidase) (Man(9)-alpha-mannosidase) (reversible) (No1)
   1.0288e-10 prot_W0TBX8 [cytoplasm] + pmet_r_4271_REV [endoplasmic reticulum] -> 4 H2O [endoplasmic reticulum] + G00011 [endoplasmic reticulum]
   Genes: MNS1 [W0TBX8_KLUMD]

496. alpha 1,2-mannosyloligosaccharide alpha-D-mannohydrolase (arm)
   H2O + G00011 -> pmet_r_4272  (endoplasmic reticulum)
   Genes: MNS1 [W0TBX8_KLUMD] or MNL2 [W0T9J2_KLUMD]

497. alpha 1,2-mannosyloligosaccharide alpha-D-mannohydrolase (No1)
   1.0288e-10 prot_W0TBX8 [cytoplasm] + pmet_r_4272 [endoplasmic reticulum] -> G10694 [endoplasmic reticulum] + D-mannose [endoplasmic reticulum]
   Genes: MNS1 [W0TBX8_KLUMD]

498. Initiation-specific alpha-1,6-mannosyltransferase (EC 2.4.1.232) (Outer chain elongation protein 1)
   GDP-alpha-D-mannose + G10694 -> H+ + GDP + G01813  (endoplasmic reticulum)
   Genes: OCH1 [W0TBZ1_KLUMD]

499. Initiation-specific alpha-1,6-mannosyltransferase (EC 2.4.1.232) (Outer chain elongation protein 1) (reversible)
   H+ + GDP + G01813 -> GDP-alpha-D-mannose + G10694  (endoplasmic reticulum)
   Genes: OCH1 [W0TBZ1_KLUMD]

500. Alpha-1,3/1,6-mannosyltransferase ALG2 (EC 2.4.1.132) (EC 2.4.1.257) (Asparagine-linked glycosylation protein 2) (GDP-Man:Man(1)GlcNAc(2)-PP-Dol alpha-1,3-mannosyltransferase) (GDP-Man:Man(1)GlcNAc(2)-PP-dolichol mannosyltransferase) (GDP-Man:Man(2)GlcNAc(2)-PP-Dol alpha-1,6-mannosyltransferase)
   GDP-alpha-D-mannose + G00003 -> H+ + GDP + G00004  (endoplasmic reticulum)
   Genes: ALG2 [W0TC06_KLUMD]

501. GDP-D-mannose:D-Man-alpha-(1->3)-D-Man-beta-(1->4)-D-GlcNAc-beta-(1->4)-D-GlcNAc-diphosphodolichol alpha-6-mannosyltransferase, EC 2.4.1.132, 2.4.1.257
   GDP-alpha-D-mannose + G00004 -> H+ + GDP + G00005  (endoplasmic reticulum)
   Genes: ALG2 [W0TC06_KLUMD]

502. GDP-mannose:glycolipid 1,2-alpha-D-mannosyltransferase, EC 2.4.1.131
   2 GDP-alpha-D-mannose + G00005 -> 2 H+ + 2 GDP + G10526  (endoplasmic reticulum)
   Genes: ALG11 [W0THC8_KLUMD]

503. GDP-mannose:glycolipid 1,2-alpha-D-mannosyltransferase, EC 2.4.1.131
   2 GDP-alpha-D-mannose + G10526 -> 2 H+ + 2 GDP + G00006  (endoplasmic reticulum)
   Genes: ALG11 [W0THC8_KLUMD]

504. GDP-mannose:glycolipid 1,2-alpha-D-mannosyltransferase (reversible), EC 2.4.1.131
   2 H+ + 2 GDP + G00006 -> 2 GDP-alpha-D-mannose + G10526  (endoplasmic reticulum)
   Genes: ALG11 [W0THC8_KLUMD]

505. GDP-mannose:glycolipid 1,2-alpha-D-mannosyltransferase (reversible), EC 2.4.1.131
   2 H+ + 2 GDP + G10526 -> 2 GDP-alpha-D-mannose + G00005  (endoplasmic reticulum)
   Genes: ALG11 [W0THC8_KLUMD]

506. GDP-D-mannose:D-Man-alpha-(1->3)-D-Man-beta-(1->4)-D-GlcNAc-beta-(1->4)-D-GlcNAc-diphosphodolichol alpha-6-mannosyltransferase (reversible), EC 2.4.1.132, 2.4.1.257
   H+ + GDP + G00005 -> GDP-alpha-D-mannose + G00004  (endoplasmic reticulum)
   Genes: ALG2 [W0TC06_KLUMD]

507. Alpha-1,3/1,6-mannosyltransferase ALG2 (EC 2.4.1.132) (EC 2.4.1.257) (Asparagine-linked glycosylation protein 2) (GDP-Man:Man(1)GlcNAc(2)-PP-Dol alpha-1,3-mannosyltransferase) (GDP-Man:Man(1)GlcNAc(2)-PP-dolichol mannosyltransferase) (GDP-Man:Man(2)GlcNAc(2)-PP-Dol alpha-1,6-mannosyltransferase) (reversible)
   H+ + GDP + G00004 -> GDP-alpha-D-mannose + G00003  (endoplasmic reticulum)
   Genes: ALG2 [W0TC06_KLUMD]

508. alpha 1,2-mannosyloligosaccharide alpha-D-mannohydrolase (reversible) (arm)
   G10694 + D-mannose -> pmet_r_4272_REV  (endoplasmic reticulum)
   Genes: MNS1 [W0TBX8_KLUMD] or MNL2 [W0T9J2_KLUMD]

509. alpha 1,2-mannosyloligosaccharide alpha-D-mannohydrolase (reversible) (No1)
   1.0288e-10 prot_W0TBX8 [cytoplasm] + pmet_r_4272_REV [endoplasmic reticulum] -> H2O [endoplasmic reticulum] + G00011 [endoplasmic reticulum]
   Genes: MNS1 [W0TBX8_KLUMD]

510. alpha 1,2-mannosyloligosaccharide alpha-D-mannohydrolase (reversible) (No2)
   1.0288e-10 prot_W0T9J2 [cytoplasm] + pmet_r_4272_REV [endoplasmic reticulum] -> H2O [endoplasmic reticulum] + G00011 [endoplasmic reticulum]
   Genes: MNL2 [W0T9J2_KLUMD]

511. alpha 1,2-mannosyloligosaccharide alpha-D-mannohydrolase (No2)
   1.0288e-10 prot_W0T9J2 [cytoplasm] + pmet_r_4272 [endoplasmic reticulum] -> G10694 [endoplasmic reticulum] + D-mannose [endoplasmic reticulum]
   Genes: MNL2 [W0T9J2_KLUMD]

512. Endoplasmic reticulum mannosyl-oligosaccharide 1,2-alpha-mannosidase (EC 3.2.1.113) (ER alpha-1,2-mannosidase) (Man(9)-alpha-mannosidase) (reversible) (No2)
   1.0288e-10 prot_W0T9J2 [cytoplasm] + pmet_r_4271_REV [endoplasmic reticulum] -> 4 H2O [endoplasmic reticulum] + G00011 [endoplasmic reticulum]
   Genes: MNL2 [W0T9J2_KLUMD]

513. Endoplasmic reticulum mannosyl-oligosaccharide 1,2-alpha-mannosidase (EC 3.2.1.113) (ER alpha-1,2-mannosidase) (Man(9)-alpha-mannosidase) (No2)
   pmet_r_4271 [endoplasmic reticulum] + 1.0288e-10 prot_W0T9J2 [cytoplasm] -> G00012 [endoplasmic reticulum] + 4 D-mannose [endoplasmic reticulum]
   Genes: MNL2 [W0T9J2_KLUMD]

514. UDP-D-glucose transport (reversible)
   UDP-D-glucose [endoplasmic reticulum] -> UDP-D-glucose [cytoplasm]

515. 1,6-beta-glucan synthase
   UDP-D-glucose [cytoplasm] -> (1->6)-beta-D-glucan [cell envelope] + H+ [cytoplasm] + UDP [cytoplasm]
   Genes: SKN1 [W0T5W7_KLUMD] or KRE6 [YPR159W]

516. carbohydrate pseudoreaction
   0.748515 (1->3)-beta-D-glucan [cell envelope] + 0.250092 (1->6)-beta-D-glucan [cell envelope] + 0.361415 glycogen [cytoplasm] + 0.71094 mannan [cytoplasm] + 0.138276 trehalose [cytoplasm] -> carbohydrate [cytoplasm]

517. UDP-D-glucose transport
   UDP-D-glucose [cytoplasm] -> UDP-D-glucose [endoplasmic reticulum]

518. UDP-glucose:ergosterol glucosyltransferase (No1)
   ergosterol + UDP-D-glucose + 5.848e-07 prot_W0T3U2 -> ergosterol 3-beta-D-glucoside + H+ + UDP  (cytoplasm)
   Genes: ATG26 [W0T3U2_KLUMD]

519. nucleoside-diphosphatase (GDP), Golgi, EC 3.6.1.42
   GDP + H2O -> GMP + H+ + phosphate  (Golgi)
   Genes: GDA1 [W0T9T1_KLUMD]

520. GDP-mannose antiport
   GDP-alpha-D-mannose [cytoplasm] + GMP [Golgi] -> GDP-alpha-D-mannose [Golgi] + GMP [cytoplasm]
   Genes: VRG4 [W0TB00_KLUMD]

521. GDP-alpha-D-mannose transport (reversible)
   GDP-alpha-D-mannose [Golgi] -> GDP-alpha-D-mannose [cytoplasm]
   Genes: VRG4 [W0TB00_KLUMD]

522. GDP-alpha-D-mannose transport
   GDP-alpha-D-mannose [cytoplasm] -> GDP-alpha-D-mannose [Golgi]
   Genes: VRG4 [W0TB00_KLUMD]

523. GMP transport via proton symport (reversible)
   GMP [cytoplasm] + H+ [cytoplasm] -> H+ [extracellular] + GMP [extracellular]

524. GMP transport via proton symport
   H+ [extracellular] + GMP [extracellular] -> GMP [cytoplasm] + H+ [cytoplasm]

525. thioredoxin, EC 1.11.1.15
   hydrogen peroxide + TRX1 -> 2 H2O + TRX1 disulphide  (nucleus)
   Genes: (TRX2 [W0TE88_KLUMD] and DOT5 [W0TCC1_KLUMD]) or (DOT5 [W0TCC1_KLUMD] and TRX1 [YLR043C])

526. spontaneous kynurenic acid to quinaldic acid
   kynurenic acid -> quinaldic acid  (cytoplasm)

527. spontaneous 2-amino-3-carboxymuconate-6-semialdehyde to quinolinate
   2-amino-3-carboxymuconate-6-semialdehyde -> H2O + quinolinate  (cytoplasm)

528. quinolinate transport
   quinolinate [cytoplasm] -> quinolinate [mitochondrion]

529. quinolinate transport (reversible)
   quinolinate [mitochondrion] -> quinolinate [cytoplasm]

530. 2-enoyl-CoA hydratase (3-hydroxydecanoyl-CoA), EC 1.1.1.n12, 4.2.1.119
   H2O + trans-dec-2-enoyl-CoA -> (R)-3-hydroxydecanoyl-CoA  (peroxisome)
   Genes: FOX2 [W0TJE4_KLUMD]

531. 3-hydroxyacyl-CoA dehydrogenase (3-oxodecanoyl-CoA), EC 1.1.1.n12, 4.2.1.119
   (R)-3-hydroxydecanoyl-CoA + NAD -> 3-oxodecanoyl-CoA + H+ + NADH  (peroxisome)
   Genes: FOX2 [W0TJE4_KLUMD]

532. 2-enoyl-CoA hydratase (3-hydroxydodecanoyl-CoA), EC 1.1.1.n12, 4.2.1.119
   H2O + trans-dodec-2-enoyl-CoA -> (R)-3-hydroxylauroyl-CoA  (peroxisome)
   Genes: FOX2 [W0TJE4_KLUMD]

533. 3-hydroxyacyl-CoA dehydrogenase (3-oxododecanoyl-CoA), EC 1.1.1.n12, 4.2.1.119
   (R)-3-hydroxylauroyl-CoA + NAD -> 3-oxolauroyl-CoA + H+ + NADH  (peroxisome)
   Genes: FOX2 [W0TJE4_KLUMD]

534. 2-enoyl-CoA hydratase (3-hydroxytetradecanoyl-CoA), EC 1.1.1.n12, 4.2.1.119
   H2O + trans-tetradec-2-enoyl-CoA -> (S)-3-hydroxytetradecanoyl-CoA  (peroxisome)
   Genes: FOX2 [W0TJE4_KLUMD]

535. 3-hydroxyacyl-CoA dehydrogenase (3-oxotetradecanoyl-CoA), EC 1.1.1.n12, 4.2.1.119
   (S)-3-hydroxytetradecanoyl-CoA + NAD -> 3-oxotetradecanoyl-CoA + H+ + NADH  (peroxisome)
   Genes: FOX2 [W0TJE4_KLUMD]

536. 2-enoyl-CoA hydratase (3-hydroxyhexadecanoyl-CoA), EC 1.1.1.n12, 4.2.1.119
   H2O + hexadec-2-enoyl-CoA -> (S)-3-hydroxypalmitoyl-CoA  (peroxisome)
   Genes: FOX2 [W0TJE4_KLUMD]

537. 3-hydroxyacyl-CoA dehydrogenase (3-oxohexadecanoyl-CoA), EC 1.1.1.n12, 4.2.1.119
   (S)-3-hydroxypalmitoyl-CoA + NAD -> 3-oxopalmitoyl-CoA + H+ + NADH  (peroxisome)
   Genes: FOX2 [W0TJE4_KLUMD]

538. 2-enoyl-CoA hydratase (3-hydroxyoctadecanoyl-CoA), EC 1.1.1.n12, 4.2.1.119
   H2O + trans-octadec-2-enoyl-CoA -> 3-hydroxyoctadecanoyl-CoA  (peroxisome)
   Genes: FOX2 [W0TJE4_KLUMD]

539. 3-hydroxyacyl-CoA dehydrogenase (3-oxooctadecanoyl-CoA), EC 1.1.1.n12, 4.2.1.119
   3-hydroxyoctadecanoyl-CoA + NAD -> 3-oxooctadecanoyl-CoA + H+ + NADH  (peroxisome)
   Genes: FOX2 [W0TJE4_KLUMD]

540. 2-enoyl-CoA hydratase (3-hydroxyhexacosanoyl-CoA), EC 1.1.1.n12, 4.2.1.119
   H2O + trans-hexacos-2-enoyl-CoA -> (S)-3-hydroxyhexacosanoyl-CoA  (peroxisome)
   Genes: FOX2 [W0TJE4_KLUMD]

541. 3-hydroxyacyl-CoA dehydrogenase (3-oxohexacosanoyl-CoA), EC 1.1.1.n12, 4.2.1.119
   (S)-3-hydroxyhexacosanoyl-CoA + NAD -> 3-oxohexacosanoyl-CoA + H+ + NADH  (peroxisome)
   Genes: FOX2 [W0TJE4_KLUMD]

542. 2-enoyl-CoA hydratase (3-hydroxybutanoyl-CoA), EC 1.1.1.n12, 4.2.1.119
   H2O + but-2-enoyl-CoA -> (R)-3-hydroxybutanoyl-CoA  (peroxisome)
   Genes: FOX2 [W0TJE4_KLUMD]

543. 3-hydroxyacyl-CoA dehydrogenase (3-oxobutanoyl-CoA), EC 1.1.1.n12, 4.2.1.119
   NAD + (R)-3-hydroxybutanoyl-CoA -> H+ + NADH + acetoacetyl-CoA  (peroxisome)
   Genes: FOX2 [W0TJE4_KLUMD]

544. 2-enoyl-CoA hydratase (3-hydroxyhexanoyl-CoA), EC 1.1.1.n12, 4.2.1.119
   H2O + trans-hex-2-enoyl-CoA -> (R)-3-hydroxyhexanoyl-CoA  (peroxisome)
   Genes: FOX2 [W0TJE4_KLUMD]

545. 3-hydroxyacyl-CoA dehydrogenase (3-oxohexanoyl-CoA), EC 1.1.1.n12, 4.2.1.119
   NAD + (R)-3-hydroxyhexanoyl-CoA -> H+ + NADH + 3-oxohexanoyl-CoA  (peroxisome)
   Genes: FOX2 [W0TJE4_KLUMD]

546. 2-enoyl-CoA hydratase (3-hydroxyoctanoyl-CoA), EC 1.1.1.n12, 4.2.1.119
   H2O + trans-oct-2-enoyl-CoA -> (R)-3-hydroxyoctanoyl-CoA  (peroxisome)
   Genes: FOX2 [W0TJE4_KLUMD]

547. 3-hydroxyacyl-CoA dehydrogenase (3-oxooctanoyl-CoA), EC 1.1.1.n12, 4.2.1.119
   NAD + (R)-3-hydroxyoctanoyl-CoA -> H+ + NADH + 3-oxooctanoyl-CoA  (peroxisome)
   Genes: FOX2 [W0TJE4_KLUMD]

548. 2-enoyl-CoA hydratase (3-hydroxyicosanoyl-CoA), EC 1.1.1.n12, 4.2.1.119
   H2O + trans-icos-2-enoyl-CoA -> (R)-3-hydroxyicosanoyl-CoA  (peroxisome)
   Genes: FOX2 [W0TJE4_KLUMD]

549. 3-hydroxyacyl-CoA dehydrogenase (3-oxoicosanoyl-CoA), EC 1.1.1.n12, 4.2.1.119
   NAD + (R)-3-hydroxyicosanoyl-CoA -> H+ + NADH + 3-oxoicosanoyl-CoA  (peroxisome)
   Genes: FOX2 [W0TJE4_KLUMD]

550. 2-enoyl-CoA hydratase (3-hydroxydocosanoyl-CoA), EC 1.1.1.n12, 4.2.1.119
   H2O + trans-docos-2-enoyl-CoA -> (R)-3-hydroxydocosanoyl-CoA  (peroxisome)
   Genes: FOX2 [W0TJE4_KLUMD]

551. 3-hydroxyacyl-CoA dehydrogenase (3-oxodocosanoyl-CoA), EC 1.1.1.n12, 4.2.1.119
   NAD + (R)-3-hydroxydocosanoyl-CoA -> H+ + NADH + 3-oxodocosanoyl-CoA  (peroxisome)
   Genes: FOX2 [W0TJE4_KLUMD]

552. 2-enoyl-CoA hydratase (3-hydroxytetracosanoyl-CoA), EC 1.1.1.n12, 4.2.1.119
   H2O + trans-tetracos-2-enoyl-CoA -> (R)-3-hydroxytetracosanoyl-CoA  (peroxisome)
   Genes: FOX2 [W0TJE4_KLUMD]

553. 3-hydroxyacyl-CoA dehydrogenase (3-oxotetracosanoyl-CoA), EC 1.1.1.n12, 4.2.1.119
   NAD + (R)-3-hydroxytetracosanoyl-CoA -> H+ + NADH + 3-oxotetracosanoyl-CoA  (peroxisome)
   Genes: FOX2 [W0TJE4_KLUMD]

554. 2-enoyl-CoA hydratase (3-hydroxy-cis-hexadec-9-enoyl-CoA), EC 1.1.1.n12, 4.2.1.119
   H2O + trans-2,cis-9-hexadecadienoyl-CoA -> (R)-3-hydroxy-cis-hexadec-9-enoyl-CoA  (peroxisome)
   Genes: FOX2 [W0TJE4_KLUMD]

555. 3-hydroxyacyl-CoA dehydrogenase (3-oxo-cis-hexadec-9-enoyl-CoA), EC 1.1.1.n12, 4.2.1.119
   NAD + (R)-3-hydroxy-cis-hexadec-9-enoyl-CoA -> H+ + NADH + 3-oxo-cis-hexadec-9-enoyl-CoA  (peroxisome)
   Genes: FOX2 [W0TJE4_KLUMD]

556. 2-enoyl-CoA hydratase (3-hydroxy-cis-tetradec-7-enoyl-CoA), EC 1.1.1.n12, 4.2.1.119
   H2O + trans-2,cis-7-tetradecadienoyl-CoA -> (R)-3-hydroxy-cis-tetradec-7-enoyl-CoA  (peroxisome)
   Genes: FOX2 [W0TJE4_KLUMD]

557. 3-hydroxyacyl-CoA dehydrogenase (3-oxo-cis-tetradec-7-enoyl-CoA), EC 1.1.1.n12, 4.2.1.119
   NAD + (R)-3-hydroxy-cis-tetradec-7-enoyl-CoA -> H+ + NADH + 3-oxo-cis-tetradec-7-enoyl-CoA  (peroxisome)
   Genes: FOX2 [W0TJE4_KLUMD]

558. 2-enoyl-CoA hydratase (3-hydroxy-cis-dodec-5-enoyl-CoA), EC 1.1.1.n12, 4.2.1.119
   H2O + trans-2,cis-5-dodecadienoyl-CoA -> (R)-3-hydroxy-cis-dodec-5-enoyl-CoA  (peroxisome)
   Genes: FOX2 [W0TJE4_KLUMD]

559. 3-hydroxyacyl-CoA dehydrogenase (3-oxo-cis-dodec-5-enoyl-CoA), EC 1.1.1.n12, 4.2.1.119
   NAD + (R)-3-hydroxy-cis-dodec-5-enoyl-CoA -> H+ + NADH + 3-oxo-cis-dodec-5-enoyl-CoA  (peroxisome)
   Genes: FOX2 [W0TJE4_KLUMD]

560. 2-enoyl-CoA hydratase (3-hydroxy-cis-octadec-9-enoyl-CoA), EC 1.1.1.n12, 4.2.1.119
   H2O + trans-2,cis-9-octadecadienoyl-CoA -> (R)-3-hydroxy-cis-octadec-9-enoyl-CoA  (peroxisome)
   Genes: FOX2 [W0TJE4_KLUMD]

561. 3-hydroxyacyl-CoA dehydrogenase (3-oxo-cis-octadec-9-enoyl-CoA), EC 1.1.1.n12, 4.2.1.119
   NAD + (R)-3-hydroxy-cis-octadec-9-enoyl-CoA -> H+ + NADH + 3-oxo-cis-octadec-9-enoyl-CoA  (peroxisome)
   Genes: FOX2 [W0TJE4_KLUMD]

562. 2-enoyl-CoA hydratase (3-hydroxy-cis-hexadec-7-enoyl-CoA), EC 1.1.1.n12, 4.2.1.119
   H2O + trans-2,cis-7-hexadecadienoyl-CoA -> (R)-3-hydroxy-cis-hexadec-7-enoyl-CoA  (peroxisome)
   Genes: FOX2 [W0TJE4_KLUMD]

563. 3-hydroxyacyl-CoA dehydrogenase (3-oxo-cis-hexadec-7-enoyl-CoA), EC 1.1.1.n12, 4.2.1.119
   NAD + (R)-3-hydroxy-cis-hexadec-7-enoyl-CoA -> H+ + NADH + 3-oxo-cis-hexadec-7-enoyl-CoA  (peroxisome)
   Genes: FOX2 [W0TJE4_KLUMD]

564. 2-enoyl-CoA hydratase (3-hydroxy-cis-tetradec-5-enoyl-CoA), EC 1.1.1.n12, 4.2.1.119
   H2O + trans-2,cis-5-tetradecadienoyl-CoA -> (R)-3-hydroxy-cis-tetradec-5-enoyl-CoA  (peroxisome)
   Genes: FOX2 [W0TJE4_KLUMD]

565. 3-hydroxyacyl-CoA dehydrogenase (3-oxo-cis-tetradec-5-enoyl-CoA), EC 1.1.1.n12, 4.2.1.119
   NAD + (R)-3-hydroxy-cis-tetradec-5-enoyl-CoA -> H+ + NADH + 3-oxo-cis-tetradec-5-enoyl-CoA  (peroxisome)
   Genes: FOX2 [W0TJE4_KLUMD]

566. delta(3,5)-delta(2,4)-dienoyl-CoA isomerase (trans-3,cis-5-dodecadienoyl-CoA), EC 5.3.3.-
   trans-3,cis-5-dodecadienoyl-CoA -> trans-2,trans-4-dodecadienoyl-CoA  (peroxisome)
   Genes: DCI1 [YOR180C]

567. delta(3,5)-delta(2,4)-dienoyl-CoA isomerase (trans-3,cis-5-tetradecadienoyl-CoA), EC 5.3.3.-
   trans-3,cis-5-tetradecadienoyl-CoA -> trans-2,trans-4-tetradecadienoyl-CoA  (peroxisome)
   Genes: DCI1 [YOR180C]

568. taurcholate via ABC system
   ATP [cytoplasm] + H2O [cytoplasm] + taurocholic acid [cytoplasm] -> ADP [cytoplasm] + H+ [cytoplasm] + phosphate [cytoplasm] + taurocholic acid [vacuole]
   Genes: YBT1 [W0T9U5_KLUMD]

569. 4-aminobutyrate transport
   gamma-aminobutyrate [extracellular] + H+ [extracellular] -> gamma-aminobutyrate [cytoplasm] + H+ [cytoplasm]
   Genes: UGA4 [W0TGZ3_KLUMD] or PUT4 [W0TD04_KLUMD]

570. 5-aminolevulinate transport
   5-aminolevulinate [extracellular] + H+ [extracellular] -> 5-aminolevulinate [cytoplasm] + H+ [cytoplasm]
   Genes: UGA4 [W0TGZ3_KLUMD]

571. 5-aminolevulinate transport
   5-aminolevulinate [cytoplasm] -> 5-aminolevulinate [mitochondrion]

572. 5-aminolevulinate transport (reversible)
   5-aminolevulinate [mitochondrion] -> 5-aminolevulinate [cytoplasm]

573. adenine transport
   adenine [extracellular] + H+ [extracellular] -> adenine [cytoplasm] + H+ [cytoplasm]
   Genes: FCY2 [W0TIR7_KLUMD] or FCY21 [YER060W] or FCY22 [YER060W-A] or TPN1 [W0T7C5_KLUMD]

574. adenine transport
   adenine [cytoplasm] -> adenine [mitochondrion]

575. adenine transport (reversible)
   adenine [mitochondrion] -> adenine [cytoplasm]

576. adenosine transport
   adenosine [extracellular] + H+ [extracellular] -> adenosine [cytoplasm] + H+ [cytoplasm]
   Genes: FUN26 [W0TBQ2_KLUMD]

577. ADP/ATP transporter
   ADP [cytoplasm] + ATP [mitochondrion] -> ADP [mitochondrion] + ATP [cytoplasm]
   Genes: PET9 [W0TEY4_KLUMD] or AAC3 [YBR085W]

578. ADP/ATP transporter
   ADP [peroxisome] + ATP [cytoplasm] + H+ [peroxisome] -> ADP [cytoplasm] + ATP [peroxisome] + H+ [cytoplasm]
   Genes: ANT1 [W0TJ13_KLUMD]

579. allantoate uniport
   allantoate [extracellular] -> allantoate [cytoplasm]
   Genes: DAL5 [W0TEB3_KLUMD]

580. allantoin uniport
   allantoin [extracellular] -> allantoin [cytoplasm]
   Genes: DAL4 [YIR028W]

581. ammonia transport
   ammonium [extracellular] -> ammonium [cytoplasm]
   Genes: ATO3 [W0T6L0_KLUMD] or MEP1 [W0TER2_KLUMD] or MEP2 [W0TAU9_KLUMD] or MEP3 [YPR138C]

582. AMP/ATP transporter
   AMP [peroxisome] + ATP [cytoplasm] + H+ [peroxisome] -> AMP [cytoplasm] + ATP [peroxisome] + H+ [cytoplasm]
   Genes: ANT1 [W0TJ13_KLUMD]

583. biotin uptake
   biotin [extracellular] + H+ [extracellular] -> biotin [cytoplasm] + H+ [cytoplasm]
   Genes: VHT1 [W0TBC2_KLUMD]

584. coenzyme A transport
   coenzyme A [cytoplasm] -> coenzyme A [mitochondrion]
   Genes: LEU5 [W0THM0_KLUMD]

585. cytidine transport
   cytidine [extracellular] + H+ [extracellular] -> cytidine [cytoplasm] + H+ [cytoplasm]
   Genes: FUN26 [W0TBQ2_KLUMD]

586. cytosine transport
   cytosine [extracellular] + H+ [extracellular] -> cytosine [cytoplasm] + H+ [cytoplasm]
   Genes: FCY2 [W0TIR7_KLUMD] or FCY21 [YER060W] or FCY22 [YER060W-A] or TPN1 [W0T7C5_KLUMD]

587. fadH2 transport
   FADH2 [mitochondrion] -> FADH2 [cytoplasm]
   Genes: FLX1 [W0TGB3_KLUMD]

588. glutathione transport
   glutathione [extracellular] -> glutathione [cytoplasm]
   Genes: OPT1 [W0TH74_KLUMD]

589. reduced glutathione via ABC system
   ATP [cytoplasm] + glutathione [cytoplasm] + H2O [cytoplasm] -> ADP [cytoplasm] + glutathione [vacuole] + H+ [cytoplasm] + phosphate [cytoplasm]
   Genes: YCF1 [YDR135C]

590. glutathione transport (reversible)
   glutathione [vacuole] -> glutathione [cytoplasm]
   Genes: YCF1 [YDR135C] or BPT1 [YLL015W]

591. glutathione transport
   glutathione [cytoplasm] -> glutathione [vacuole]
   Genes: YCF1 [YDR135C] or BPT1 [YLL015W]

592. (5-glutamyl)-peptide:amino-acid 5-glutamyltransferase, EC 3.4.-.-
   glutathione + H2O -> L-cysteinylglycine + L-glutamate  (cytoplasm)
   Genes: DUG2 [W0TCH2_KLUMD] and DUG3 [W0T6X6_KLUMD]

593. Glutathione S-transferase 1 (EC 2.5.1.18) (GST-I)
   glutathione + RX -> HX + R-S-glutathione  (cytoplasm)
   Genes: GTO3 [YMR251W] or ECM4 [YKR076W]

594. Glutathione S-transferase 1 (EC 2.5.1.18) (GST-I) (reversible)
   HX + R-S-glutathione -> glutathione + RX  (cytoplasm)
   Genes: GTO3 [YMR251W] or ECM4 [YKR076W]

595. glutathione:dehydroascorbate oxidoreductase, EC 2.5.1.18, 1.8.5.1
   2 glutathione + dehydroascorbate -> glutathione disulfide + ascorbate  (cytoplasm)
   Genes: ECM4 [YKR076W]

596. glutathione:dehydroascorbate oxidoreductase (reversible), EC 2.5.1.18, 1.8.5.1
   glutathione disulfide + ascorbate -> 2 glutathione + dehydroascorbate  (cytoplasm)
   Genes: ECM4 [YKR076W]

597. glutathione transport
   glutathione [cytoplasm] -> glutathione [endoplasmic reticulum]

598. Glutathione S-transferase 1 (EC 2.5.1.18) (GST-I)
   RX + glutathione -> HX + R-S-glutathione  (endoplasmic reticulum)
   Genes: GTT1 [Kluyveromyces_marxianus@Seq_67]

599. Glutathione S-transferase 1 (EC 2.5.1.18) (GST-I) (reversible)
   HX + R-S-glutathione -> RX + glutathione  (endoplasmic reticulum)
   Genes: GTT1 [Kluyveromyces_marxianus@Seq_67]

600. glutathione transport (reversible)
   glutathione [endoplasmic reticulum] -> glutathione [cytoplasm]

601. glycogen vacuolar 'transport' via autophagy
   glycogen [cytoplasm] -> glycogen [vacuole]

602. GTP/GDP translocase
   GDP [mitochondrion] + GTP [cytoplasm] + H+ [cytoplasm] -> GDP [cytoplasm] + GTP [mitochondrion] + H+ [mitochondrion]
   Genes: GGC1 [W0T943_KLUMD]

603. inositol transport
   H+ [extracellular] + myo-inositol [extracellular] -> H+ [cytoplasm] + myo-inositol [cytoplasm]
   Genes: ITR1 [YDR497C] or ITR2 [W0TK97_KLUMD]

604. myo-inositol transport, cytoplasm-ER membrane
   myo-inositol [cytoplasm] -> myo-inositol [endoplasmic reticulum membrane]